Organism: Aegilops tauschii
Source: MapMan bin assignment (PLAZA 5.0)

Genes assigned to this bin (2):
- AET1Gv20477100
- AET1Gv20477900

MapMan bin: Protein translocation > mitochondrion > inner mitochondrion membrane presequence-dependent insertion system > membrane insertase (Oxa1)
Identifier: 23.2.5.1
Parent bin: Protein translocation > mitochondrion > inner mitochondrion membrane presequence-dependent insertion system
